Organism: Saprospira grandis str. Lewin. Proteins placed by automatic annotation (unreviewed entries).

Sub-pathway: glycine from L-threonine
Step 2 of 2: glycine C-acetyltransferase (EC 2.3.1.29). Genes: kbl (SGRA_0639, H6L0E8)
  glycine + acetyl-CoA = (2S)-2-amino-3-oxobutanoate + CoA [RHEA:20736]

Pathway: L-threonine degradation via oxydo-reductase pathway (amino-acid degradation) in Saprospira grandis str. Lewin.
